Tricarboxylic acid cycle in Nitrosopumilus oxyclinae

Class: Carbohydrate metabolism. Proteins placed by automatic annotation (unreviewed entries).

Sub-pathway: isocitrate from oxaloacetate
Step 1 of 2: citrate synthase (unknown stereospecificity) (EC 2.3.3.16); citrate (Si)-synthase (EC 2.3.3.1). Genes: C5F49_06240 (A0A7D5RB21)
  oxaloacetate + acetyl-CoA + H2O = citrate + CoA + H(+) [RHEA:16845]

Sub-pathway: succinate from succinyl-CoA (ligase route)
Step 1 of 1: succinate--CoA ligase (ADP-forming) (EC 6.2.1.5); succinate--CoA ligase (GDP-forming) (EC 6.2.1.4). Genes: sucD (C5F49_06375, A0A7D5R973)
  succinate + ATP + CoA = succinyl-CoA + ADP + phosphate [RHEA:17661]
  GTP + succinate + CoA = succinyl-CoA + GDP + phosphate [RHEA:22120]
